# Mycolic acid biosynthesis - Hydrogenobaculum sp. Y04AAS1
KEGG pathway hya00074
Organism: Hydrogenobaculum sp. Y04AAS1 (Prokaryotes > Bacteria > Aquificota > Hydrogenobaculum)
Genes are placed on KEGG's reference pathway by orthology. The organism may not use every step.
Class: Metabolism > Lipid metabolism

[Reactions]
* Malonyl-CoA + Acyl-carrier protein => Malonyl-[acyl-carrier protein]. Malonyl-CoA + Acyl-carrier protein <=> CoA + Malonyl-[acyl-carrier protein] (R01626, EC 2.3.1.39). Catalysed by [acyl-carrier-protein] S-malonyltransferase: HY04AAS1_0740.
* Apo-[acyl-carrier protein] => Acyl-carrier protein. CoA + Apo-[acyl-carrier protein] <=> Adenosine 3',5'-bisphosphate + Acyl-carrier protein (R01625, EC 2.7.8.7). Catalysed by holo-[acyl-carrier protein] synthase: HY04AAS1_0521.

[Other genes on the map]
* HY04AAS1_0510: acyl carrier protein [K02078]
